EMBL GEMs Streptomyces griseoaurantiacus M045: Tyrosine, Tryptophan, and Phenylalanine Metabolism
Organism: Streptomyces griseoaurantiacus M045
19 reactions and 23 genes.
The model file names no subsystems; reactions are grouped by the subsystem or pathway that their identifiers have in BiGG, VMH, KEGG or MetaCyc, so a group may be only a fragment of its pathway.

1. 3-deoxy-D-arabino-heptulosonate 7-phosphate synthetase (DDPA), EC 2.5.1.54
   D-Erythrose 4-phosphate + H2O + Phosphoenolpyruvate -> 2-Dehydro-3-deoxy-D-arabino-heptonate 7-phosphate + Phosphate  (cytosol)
   Genes: WP_040896874.1

2. 3-dehydroquinate synthase (DHQS), EC 4.2.3.4
   2-Dehydro-3-deoxy-D-arabino-heptonate 7-phosphate -> 3-Dehydroquinate + Phosphate  (cytosol)
   Genes: WP_006141591.1

3. 3-dehydroquinate dehydratase, irreversible (DHQTi), EC 4.2.1.10
   3-Dehydroquinate -> 3-Dehydroshikimate + H2O  (cytosol)
   Genes: aroQ [WP_006143462_1]

4. Shikimate dehydrogenase (SHK3Dr), EC 1.1.1.282
   3-Dehydroshikimate + H+ + NADPH <-> NADP+ + Shikimate  (cytosol)
   Genes: OHB09_RS05600 [WP_006141594_1]

5. Shikimate kinase (SHKK), EC 2.7.1.71
   ATP + Shikimate -> ADP + H+ + Shikimate 5-phosphate  (cytosol)
   Genes: OHB09_RS05590 [WP_086010976_1]

6. 3-phosphoshikimate 1-carboxyvinyltransferase (PSCVT), EC 2.5.1.19
   Phosphoenolpyruvate + Shikimate 5-phosphate <-> 5-O-(1-Carboxyvinyl)-3-phosphoshikimate + Phosphate  (cytosol)
   Genes: WP_006142296.1

7. Chorismate synthase (CHORS), EC 4.2.3.5
   5-O-(1-Carboxyvinyl)-3-phosphoshikimate -> Chorismate + Phosphate  (cytosol)
   Genes: aroC [WP_006141593_1]

8. Anthranilate synthase (ANS), EC 4.1.3.27
   Chorismate + L-Glutamine -> Anthranilate + L-Glutamate + H+ + Pyruvate  (cytosol)
   Genes: WP_006141717.1 or OHB09_RS08060 [WP_006143535_1]

9. Anthranilate phosphoribosyltransferase (ANPRT), EC 2.4.2.18
   Anthranilate + 5-Phospho-alpha-D-ribose 1-diphosphate -> Diphosphate + N-(5-Phospho-D-ribosyl)anthranilate  (cytosol)
   Genes: WP_006143651.1

10. Phosphoribosylanthranilate isomerase (irreversible) (PRAIi), EC 5.3.1.24
   N-(5-Phospho-D-ribosyl)anthranilate -> 1-(2-Carboxyphenylamino)-1-deoxy-D-ribulose 5-phosphate  (cytosol)
   Genes: priA [WP_006143540_1]

11. Indole-3-glycerol-phosphate synthase (IGPS), EC 4.1.1.48
   1-(2-Carboxyphenylamino)-1-deoxy-D-ribulose 5-phosphate + H+ -> C'-(3-Indolyl)-glycerol 3-phosphate + CO2 + H2O  (cytosol)
   Genes: trpC [WP_006143531_1]

12. Tryptophan synthase (indoleglycerol phosphate) (TRPS1), EC 4.2.1.20
   C'-(3-Indolyl)-glycerol 3-phosphate + L-Serine -> Glyceraldehyde 3-phosphate + H2O + L-Tryptophan  (cytosol)
   Genes: WP_006143528.1 and WP_006143529.1

13. Tryptophan synthase (indoleglycerol phosphate) (TRPS3), EC 4.2.1.20
   C'-(3-Indolyl)-glycerol 3-phosphate -> Glyceraldehyde 3-phosphate + Indole  (cytosol)
   Genes: WP_006143528.1 and WP_006143529.1

14. Tryptophan synthase (indole) (TRPS2), EC 4.2.1.20
   Indole + L-Serine -> H2O + L-Tryptophan  (cytosol)
   Genes: WP_006143528.1 and WP_006143529.1

15. Phenylalanine transaminase (PHETA1), EC 2.6.1.9
   2-Oxoglutarate + L-Phenylalanine <-> L-Glutamate + Phenylpyruvate  (cytosol)
   Genes: WP_006140769.1 or OHB09_RS19390 [WP_006140936_1] or WP_006142929.1 or WP_086011038.1

16. Tyrosine transaminase (TYRTA), EC 2.6.1.1, 2.6.1.5, 2.6.1.57
   2-Oxoglutarate + L-Tyrosine <-> 3-(4-Hydroxyphenyl)pyruvate + L-Glutamate  (cytosol)
   Genes: WP_006140769.1 or OHB09_RS19390 [WP_006140936_1] or WP_006142929.1

17. Chorismate mutase (CHORM), EC 5.4.99.5
   Chorismate -> Prephenate  (cytosol)
   Genes: aroH [WP_006141865_1] or OHB09_RS07945 [WP_006143511_1] or WP_078630755.1

18. Prephenate dehydrogenase (PPND), EC 1.3.1.12
   NAD+ + Prephenate -> 3-(4-Hydroxyphenyl)pyruvate + CO2 + NADH  (cytosol)
   Genes: WP_006141864.1 or OHB09_RS07945 [WP_006143511_1]

19. Prephenate dehydratase (PPNDH), EC 4.2.1.91
   H+ + Prephenate -> CO2 + H2O + Phenylpyruvate  (cytosol)
   Genes: pheA [WP_006141362_1]